Tac3
Organism: Mus musculus (translated from human by orthology)
Evidence: text mining, prediction, high-throughput screens or automatic expansion of pathway diagrams; not curated as such by hand
Identifier: P55099
Protein name: Tachykinin-3

Text-mined or predicted regulation:
- Ahr induces transcription of Tac3 [ExTRI; PMID 24914937]
- Ar (Androgen receptor) induces transcription of Tac3 [ExTRI; PMID 24914937]
- Arnt (Aryl hydrocarbon receptor nuclear translocator) induces transcription of Tac3 [ExTRI; PMID 24914937]
- Esr2 (Estrogen receptor beta) induces transcription of Tac3 [ExTRI; PMID 24914937]
- Stat5b (Signal transducer and activator of transcription 5B) induces transcription of Tac3 [ExTRI; PMID 24914937]
- Transcription factors without a cited paper, each regulates transcription of Tac3: Batf [ENCODE-distal]; Ctcf, Egr1, Ets1, Fos, Foxa1, Runx1 [PAZAR, DoRothEA confidence D]